MapMan bin: RNA processing > organelle machinery > RNA modification > C-to-U RNA editing > PPR-type RNA editing factor activities > RNA editing factor (MEF14)
Species: Cenchrus purpureus
Database: MapMan bin assignment (PLAZA 5.0)
Identifier: 16.11.3.3.4.12
Parent bin: RNA processing > organelle machinery > RNA modification > C-to-U RNA editing > PPR-type RNA editing factor activities

Genes assigned to this bin (1):
- GWHGAORA043476
